GMP biosynthesis via salvage pathway in Devosia marina

Class: Purine metabolism. Proteins placed by automatic annotation (unreviewed entries).

Sub-pathway: GMP from guanine
Step 1 of 1: hypoxanthine phosphoribosyltransferase (EC 2.4.2.8); xanthine phosphoribosyltransferase (EC 2.4.2.22). Genes: gpt (GO014_05800, A0A7X3FQ49)
  GMP + diphosphate = guanine + 5-phospho-alpha-D-ribose 1-diphosphate [RHEA:25424]
  IMP + diphosphate = hypoxanthine + 5-phospho-alpha-D-ribose 1-diphosphate [RHEA:17973]
  XMP + diphosphate = xanthine + 5-phospho-alpha-D-ribose 1-diphosphate [RHEA:10800]
